Organism: Virgibacillus chiguensis. Proteins placed by automatic annotation (unreviewed entries).

Member: pyridoxal 5'-phosphate synthase (glutamine hydrolyzing) (EC 4.3.3.6). Genes: pdxS (SAMN05421807_11299, A0A1M5VG27)
  aldehydo-D-ribose 5-phosphate + D-glyceraldehyde 3-phosphate + L-glutamine = pyridoxal 5'-phosphate + L-glutamate + phosphate + 3 H2O + H(+) [RHEA:31507]
Member: pyridoxal 5'-phosphate synthase (glutamine hydrolyzing) (EC 4.3.3.6); glutaminase (EC 3.5.1.2). Genes: pdxT (SAMN05421807_112100, A0A1M5VGN4)
  aldehydo-D-ribose 5-phosphate + D-glyceraldehyde 3-phosphate + L-glutamine = pyridoxal 5'-phosphate + L-glutamate + phosphate + 3 H2O + H(+) [RHEA:31507]
  L-glutamine + H2O = L-glutamate + NH4(+) [RHEA:15889]

Pathway: pyridoxal 5'-phosphate biosynthesis (cofactor biosynthesis) in Virgibacillus chiguensis.
